UDP-N-acetyl-alpha-D-glucosamine biosynthesis in Colletotrichum gloeosporioides

Class: Nucleotide-sugar biosynthesis. Proteins placed by automatic annotation (unreviewed entries).

Sub-pathway: N-acetyl-alpha-D-glucosamine 1-phosphate from alpha-D-glucosamine 6-phosphate (route I)
Step 1 of 2: glucosamine-phosphate N-acetyltransferase (EC 2.3.1.4). Genes: GCG54_00012561 (A0A8H4CEG7)
  D-glucosamine 6-phosphate + acetyl-CoA = N-acetyl-D-glucosamine 6-phosphate + CoA + H(+) [RHEA:10292]
Step 2 of 2: phosphoacetylglucosamine mutase (EC 5.4.2.3). Genes: GCG54_00009717 (A0A8H4CG26)
  N-acetyl-alpha-D-glucosamine 1-phosphate = N-acetyl-D-glucosamine 6-phosphate [RHEA:23804]

Sub-pathway: alpha-D-glucosamine 6-phosphate from D-fructose 6-phosphate
Step 1 of 1: glutamine--fructose-6-phosphate transaminase (isomerizing) (EC 2.6.1.16). Genes: GCG54_00004615 (A0A8H4CGA3)
  D-fructose 6-phosphate + L-glutamine = D-glucosamine 6-phosphate + L-glutamate [RHEA:13237]

Not placed at a step:
Other members. Genes: GCG54_00003316 (A0A8H4CEM2)
